Nitrotoluene degradation - Methylacidiphilum kamchatkense
KEGG pathway mkc00633
Organism: Methylacidiphilum kamchatkense (Prokaryotes > Bacteria > Verrucomicrobiota > Methylacidiphilum)
Projected from a reference pathway through KEGG orthologs, so not all of it need apply to this organism.
Class: Metabolism > Xenobiotics biodegradation and metabolism

[Reactions]
* Trinitrotoluene => 4-Hydroxylamino-2,6-dinitrotoluene. Trinitrotoluene + 2 NADPH + 2 H+ <=> 4-Hydroxylamino-2,6-dinitrotoluene + 2 NADP+ + H2O (R08014, EC 1.-.-.-). Catalysed by N-ethylmaleimide reductase: kam1_628.
* 2,4-Diamino-6-nitrotoluene <=> 2,4-Diamino-6-hydroxylaminotoluene (R08034, EC 1.12.99.6). Catalysed by hydrogenase large subunit: kam1_1333, kam1_823; hydrogenase small subunit: kam1_1334, kam1_822.
* Trinitrotoluene => 4-Hydroxylamino-2,6-dinitrotoluene. Trinitrotoluene + 2 NADH + 2 H+ <=> 4-Hydroxylamino-2,6-dinitrotoluene + 2 NAD+ + H2O (R08017, EC 1.-.-.-). Catalysed by N-ethylmaleimide reductase: kam1_628.
* Trinitrotoluene => 2-Hydroxylamino-4,6-dinitrotoluene. Trinitrotoluene + 2 NADH + 2 H+ <=> 2-Hydroxylamino-4,6-dinitrotoluene + 2 NAD+ + H2O (R08042, EC 1.-.-.-). Catalysed by N-ethylmaleimide reductase: kam1_628.

[Compounds on the reference map, across all species]
4-Cresol; (S)-Methylmalonate semialdehyde; 2,4-Dinitrotoluene; 2,4-Diaminotoluene; Trinitrotoluene; 4-Hydroxylamino-2,6-dinitrotoluene; 2-Hydroxylamino-4,6-dinitrotoluene; 4-Amino-2,6-dinitrotoluene; 2-Amino-4,6-dinitrotoluene; 2,4-Diamino-6-nitrotoluene; 2,6-Diamino-4-nitrotoluene; 2-Amino-4-nitrotoluene; 2,4-Diamino-6-hydroxylaminotoluene; 2,4,6-Triaminotoluene; 2,4,6-Trihydroxytoluene; 2,4-Dihydroxylamino-6-nitrotoluene; 4-Amino-2-hydroxylamino-6-nitrotoluene; 4,4',6,6'-Tetranitro-2,2'-azoxytoluene; 2,4',6,6'-Tetranitro-2',4-azoxytoluene; 2,2',6,6'-Tetranitro-4,4'-azoxytoluene; 2-Amino-5-hydroxyl-4-hydroxylamino-6-nitrotoluene; 4-Acetamido-2-amino-6-nitrotoluene; 4-Methyl-5-nitrocatechol; 2-Hydroxy-5-methylquinone; 2,4,5-Trihydroxytoluene; cis,cis-2,4-Dihydroxy-5-methyl-6-oxo-2,4-hexadienoate; 4-Amino-2-nitrotoluene

[Related pathways]
* Valine, leucine and isoleucine degradation; Toluene degradation
